# TULP1
Organism: Bos taurus

Receptors in cell-cell communication lists:
1. AXL: listed by ConnectomeDB2025; inferred from the human pair; PMID 20978472
2. MERTK: listed by ConnectomeDB2025; inferred from the human pair; PMID 20978472
3. TYRO3: listed by ConnectomeDB2025; inferred from the human pair; PMID 20978472